Protein biosynthesis > aminoacyl-tRNA synthetase activities > phenylalanine-tRNA ligase heterodimer > subunit alpha
Musa acuminata, MapMan bin assignment (PLAZA 5.0)

Identifier: 17.2.16.1
Parent bin: Protein biosynthesis > aminoacyl-tRNA synthetase activities > phenylalanine-tRNA ligase heterodimer

Genes assigned to this bin (1):
- Ma03_g06820
